AGORA2 Anaerococcus obesiensis ph10: Glycine, serine, alanine, and threonine metabolism
Organism: Anaerococcus obesiensis ph10
8 reactions and 8 genes.

- L-homoserine + NAD+ ⇌ L-Aspartate 4-semialdehyde + H+ + NADH in the cytosol. homoserine dehydrogenase (NADH) (EC 1.1.1.3), encoded by HGAG_RS08235.
- L-homoserine + NADP+ ⇌ L-Aspartate 4-semialdehyde + H+ + NADPH in the cytosol. homoserine dehydrogenase (NADPH) (EC 1.1.1.3), encoded by HGAG_RS08235.
- 3-Phospho-D-glycerate + NAD+ ⇌ 3-phosphonatooxypyruvate(3-) + H+ + NADH in the cytosol. 3-Phospho-D-glycerateNAD+ 2-oxidoreductase (EC 1.1.1.95), encoded by HGAG_RS08840 or HGAG_RS00230 or HGAG_RS09900.
- H2O + O-Phospho-L-serine → phosphate + L-serine in the cytosol. Phosphoserine Phosphatase (L-Serine) (EC 3.1.3.3), encoded by HGAG_RS02110.
- L-serine + 5,6,7,8-Tetrahydrofolate ⇌ Glycine + H2O + 5,10-Methylenetetrahydrofolate in the cytosol. Glycine Hydroxymethyltransferase, Reversible (EC 2.1.2.1), no gene assigned.
- L-threonine ⇌ Acetaldehyde + Glycine in the cytosol. Threonine Aldolase (EC 4.1.2.5), encoded by HGAG_RS09495.
- D-serine → Ammonium + Pyruvate in the cytosol. d_Serine deaminase (EC 4.3.1.18), encoded by HGAG_RS09660.
- L-threonine → 2-Oxobutanoate + Ammonium in the cytosol. L-Threonine Deaminase (EC 4.3.1.19), encoded by HGAG_RS08250.